DNA replication in Heyndrickxia sporothermodurans

Class: Genetic information processing. Proteins placed by automatic annotation (unreviewed entries).

Member: ribonucleoside-diphosphate reductase (EC 1.17.4.1). Genes: B4102_1359 (A0A150KM32), B4102_0315 (A0A150KSD6), B4102_0316 (A0A150KT36)
  a 2'-deoxyribonucleoside 5'-diphosphate + [thioredoxin]-disulfide + H2O = a ribonucleoside 5'-diphosphate + [thioredoxin]-dithiol [RHEA:23252]
